A KEGG organism pathway
Organism: Collimonas fungivorans (Prokaryotes > Bacteria > Betaproteobacteria > Collimonas)
Projected from a reference pathway through KEGG orthologs, so not all of it need apply to this organism.

Reaction sequence 1 (genes listed for only part of it):
1. UDP-N-acetyl-alpha-D-glucosamine => UDP-3-O-(3-hydroxytetradecanoyl)-N-acetylglucosamine. (3R)-3-Hydroxytetradecanoyl-[acyl-carrier protein] + UDP-N-acetyl-alpha-D-glucosamine <=> Acyl-carrier protein + UDP-3-O-(3-hydroxytetradecanoyl)-N-acetylglucosamine (R04567, EC 2.3.1.129). Catalysed by UDP-N-acetylglucosamine acyltransferase: lpxA (CFU_1343).
2. UDP-3-O-(3-hydroxytetradecanoyl)-N-acetylglucosamine => UDP-3-O-(3-hydroxytetradecanoyl)-D-glucosamine. UDP-3-O-(3-hydroxytetradecanoyl)-N-acetylglucosamine + H2O <=> UDP-3-O-(3-hydroxytetradecanoyl)-D-glucosamine + Acetate (R04587, EC 3.5.1.108). Catalysed by UDP-3-O-[3-hydroxymyristoyl] N-acetylglucosamine deacetylase: lpxC (CFU_3934).
3. UDP-3-O-(3-hydroxytetradecanoyl)-D-glucosamine => UDP-2,3-bis(3-hydroxytetradecanoyl)glucosamine. UDP-3-O-(3-hydroxytetradecanoyl)-D-glucosamine + (3R)-3-Hydroxytetradecanoyl-[acyl-carrier protein] <=> UDP-2,3-bis(3-hydroxytetradecanoyl)glucosamine + Acyl-carrier protein (R04550, EC 2.3.1.191). Catalysed by UDP-3-O-[3-hydroxymyristoyl] glucosamine N-acyltransferase: lpxD (CFU_1341).
4. UDP-2,3-bis(3-hydroxytetradecanoyl)glucosamine => Lipid X. UDP-2,3-bis(3-hydroxytetradecanoyl)glucosamine + H2O <=> UMP + Lipid X (R04549, EC 3.6.1.54). Catalysed by UDP-2,3-diacylglucosamine hydrolase: lpxH (CFU_2343).
5. UDP-2,3-bis(3-hydroxytetradecanoyl)glucosamine + Lipid X => Lipid A disaccharide. UDP-2,3-bis(3-hydroxytetradecanoyl)glucosamine + Lipid X <=> UDP + Lipid A disaccharide (R04606, EC 2.4.1.182). Catalysed by lipid-A-disaccharide synthase: lpxB (CFU_1344).
6. Lipid A disaccharide => 2,3,2'3'-Tetrakis(3-hydroxytetradecanoyl)-D-glucosaminyl-1,6-beta-D-glucosamine 1,4'-bisphosphate. ATP + Lipid A disaccharide <=> ADP + 2,3,2'3'-Tetrakis(3-hydroxytetradecanoyl)-D-glucosaminyl-1,6-beta-D-glucosamine 1,4'-bisphosphate (R04657, EC 2.7.1.130). Catalysed by tetraacyldisaccharide 4'-kinase: lpxK (CFU_1220).
7. 2,3,2'3'-Tetrakis(3-hydroxytetradecanoyl)-D-glucosaminyl-1,6-beta-D-glucosamine 1,4'-bisphosphate => 3-Deoxy-D-manno-octulosonyl-lipid IV(A). 2,3,2'3'-Tetrakis(3-hydroxytetradecanoyl)-D-glucosaminyl-1,6-beta-D-glucosamine 1,4'-bisphosphate + CMP-3-deoxy-D-manno-octulosonate <=> 3-Deoxy-D-manno-octulosonyl-lipid IV(A) + CMP (R04658, EC 2.4.99.12). Catalysed by 3-deoxy-D-manno-octulosonic-acid transferase: kdtA (CFU_0828).
8. 3-Deoxy-D-manno-octulosonyl-lipid IV(A) => KDO2-lipid IVA. 3-Deoxy-D-manno-octulosonyl-lipid IV(A) + CMP-3-deoxy-D-manno-octulosonate <=> KDO2-lipid IVA + CMP (R05074, EC 2.4.99.13). Catalysed by 3-deoxy-D-manno-octulosonic-acid transferase: kdtA.
9. KDO2-lipid IVA => Lauroyl-KDO2-lipid IV(A). Dodecanoyl-[acyl-carrier protein] + KDO2-lipid IVA <=> Lauroyl-KDO2-lipid IV(A) + Acyl-carrier protein (R05146, EC 2.3.1.241). Catalysed by Kdo2-lipid IVA lauroyltransferase/acyltransferase: CFU_4031, htrB (CFU_4032).
10. Lauroyl-KDO2-lipid IV(A) => KDO2-lipid A. Reaction R05075. No gene is listed for this step.

Further reactions:
Lipid IVB => Deacyl-lipid IVB. Lipid IVB + H2O <=> Deacyl-lipid IVB + (R)-3-Hydroxymyristic acid (R12198, EC 3.1.1.-). Catalysed by lipid A 3-O-deacylase: CFU_4005.
2,3,2'3'-Tetrakis(3-hydroxytetradecanoyl)-D-glucosaminyl-1,6-beta-D-glucosamine 1,4'-bisphosphate => Deacyl-lipid IVA. 2,3,2'3'-Tetrakis(3-hydroxytetradecanoyl)-D-glucosaminyl-1,6-beta-D-glucosamine 1,4'-bisphosphate + H2O <=> Deacyl-lipid IVA + (R)-3-Hydroxymyristic acid (R12199, EC 3.1.1.-). Catalysed by lipid A 3-O-deacylase: CFU_4005.
KDO2-lipid A => (S)-2-Hydroxymyristate-modified lipid A. KDO2-lipid A + 2-Oxoglutarate + Oxygen <=> (S)-2-Hydroxymyristate-modified lipid A + Succinate + CO2 (R12210, EC 1.14.11.-). Catalysed by beta-hydroxylase: aspH (CFU_3214).
D-Arabinose 5-phosphate => 3-Deoxy-D-manno-octulosonate 8-phosphate. 3-Deoxy-D-manno-octulosonate 8-phosphate + Orthophosphate <=> Phosphoenolpyruvate + D-Arabinose 5-phosphate + H2O (R03254, EC 2.5.1.55). Catalysed by 2-dehydro-3-deoxyphosphooctonate aldolase (KDO 8-P synthase): kdsA (CFU_1251).
3-Deoxy-D-manno-octulosonate 8-phosphate => 3-Deoxy-D-manno-octulosonate. 3-Deoxy-D-manno-octulosonate 8-phosphate + H2O <=> 3-Deoxy-D-manno-octulosonate + Orthophosphate (R03350, EC 3.1.3.45). Catalysed by 3-deoxy-D-manno-octulosonate 8-phosphate phosphatase (KDO 8-P phosphatase): kdsC (CFU_0466).
3-Deoxy-D-manno-octulosonate => CMP-3-deoxy-D-manno-octulosonate. CTP + 3-Deoxy-D-manno-octulosonate <=> Diphosphate + CMP-3-deoxy-D-manno-octulosonate (R03351, EC 2.7.7.38). Catalysed by 3-deoxy-manno-octulosonate cytidylyltransferase (CMP-KDO synthetase): kdsB (CFU_1222).
Sedoheptulose 7-phosphate <=> D-glycero-beta-D-manno-Heptose 7-phosphate (R05645, EC 5.3.1.28). Catalysed by D-sedoheptulose 7-phosphate isomerase: lpcA (CFU_4174), gmhA (CFU_0041).
D-glycero-beta-D-manno-Heptose 7-phosphate => D-glycero-beta-D-manno-Heptose 1,7-bisphosphate. ATP + D-glycero-beta-D-manno-Heptose 7-phosphate <=> ADP + D-glycero-beta-D-manno-Heptose 1,7-bisphosphate (R05646, EC 2.7.1.167). Catalysed by D-glycero-beta-D-manno-heptose-7-phosphate kinase: rfaE (CFU_3743).
D-glycero-beta-D-manno-Heptose 1,7-bisphosphate => D-glycero-beta-D-manno-Heptose 1-phosphate. D-glycero-beta-D-manno-Heptose 1,7-bisphosphate + H2O <=> D-glycero-beta-D-manno-Heptose 1-phosphate + Orthophosphate (R05647, EC 3.1.3.82). Catalysed by D-glycero-D-manno-heptose 1,7-bisphosphate phosphatase: CFU_3618.
D-glycero-beta-D-manno-Heptose 1-phosphate => ADP-D-glycero-beta-D-manno-heptose. ATP + D-glycero-beta-D-manno-Heptose 1-phosphate <=> Diphosphate + ADP-D-glycero-beta-D-manno-heptose (R05644, EC 2.7.7.70). Catalysed by D-glycero-beta-D-manno-heptose 1-phosphate adenylyltransferase: rfaE2 (CFU_4010).
Sedoheptulose 7-phosphate <=> D-glycero-alpha-D-manno-Heptose 7-phosphate (R09769, EC 5.3.1.28). Catalysed by D-sedoheptulose 7-phosphate isomerase: lpcA, gmhA.
D-glycero-alpha-D-manno-Heptose 1,7-bisphosphate => D-glycero-alpha-D-manno-Heptose 1-phosphate. D-glycero-alpha-D-manno-Heptose 1,7-bisphosphate + H2O <=> D-glycero-alpha-D-manno-Heptose 1-phosphate + Orthophosphate (R09771, EC 3.1.3.83). Catalysed by D-glycero-D-manno-heptose 1,7-bisphosphate phosphatase: CFU_3618.
Octadecanoyl-[acyl-carrier protein] + H. pylori KDO2-lipid IVA <=> Stearoyl-KDO2-lipid IVA + Acyl-carrier protein (R12193, EC 2.3.1.-). Catalysed by Kdo2-lipid IVA lauroyltransferase/acyltransferase: CFU_4031, htrB.
D-Arabinose 5-phosphate <=> D-Ribulose 5-phosphate (R01530, EC 5.3.1.13). Catalysed by arabinose-5-phosphate isomerase: CFU_0467.
3-Deoxy-D-manno-octulosonyl-lipid IV(A) + CMP-3-deoxy-D-manno-octulosonate <=> Di[3-deoxy-D-manno-octulosonyl]-lipid IV(A) + CMP (R06285, EC 2.4.99.13). Catalysed by 3-deoxy-D-manno-octulosonic-acid transferase: kdtA.

Other genes on the map:
rfaC (CFU_0815): Lipopolysaccharide heptosyltransferase I [K02841; EC 2.4.99.23]
rfaL (CFU_0830): membrane spanning protein involved in lipopolysaccharide biosynthesis [K02847; EC 2.4.99.26]

The pathway described above: Lipopolysaccharide biosynthesis - Collimonas fungivorans
KEGG pathway cfu00540
Class: Metabolism > Glycan biosynthesis and metabolism

Lipopolysaccharide (LPS) is the major component of the outer membrane of Gram-negative bacteria consisting of three domains: a hydrophobic anchor called lipid A, a non-repeating core oligosaccharide (OS) and a repetitive glycan polymer called O-antigen or O-polysaccharide (O-PS). The enzymes for the biosynthesis of lipid A are well conserved among Gram-negative bacterial species. The core OS connecting lipid A with O-antigen is divided into inner and outer parts. Five core types, K-12 and R1-R4, are identified in Escherichia coli, with the common inner part composed of Kdo (ketodeoxyoctulosonic acid) and Hep (heptose) residues and the outer part made of various sugar residues. O-antigen is the most variable part used for serotyping of pathogenic Escherichia coli, where about 170 types are known. All three domains are involved in toxicity, pathogenicity, antimicrobial resistance and other activities.
